Recycling pathway of L1

Organism: Caenorhabditis elegans
Source: Reactome R-CEL-437239

Inferred computationally, by protein orthology, from the curated human pathway; names of forms and residue numbers follow that pathway's proteins.

Part of: L1CAM interactions

PMID: 11717353, 14709786, 10804209

Steps, following the curated links (steps without a link are placed after those that make their inputs):

Reaction 1: L1 binds to AP-2 Clathrin complex
Equation: Clathrin:AP-2 complex + wrk-1 → L1:clathrin-coated vesicle
Location: plasma membrane
Where:
  Clathrin:AP-2 complex = complex of Clathrin, AP-2 complex
  Clathrin = complex of 3 chc-1, 3 clic-1
  AP-2 complex = complex of Adaptor protein complex 2 (AP-2) large adaptins, apb-1, dpy-23, aps-2
  Adaptor protein complex 2 (AP-2) large adaptins = any of AP2A1 (apa-2), AP2A2(1-939) (apa-2)
  L1:clathrin-coated vesicle = complex of Clathrin:AP-2 complex, wrk-1
PMID: 9651214
Leads to: step 2, step 4

Reaction 2: Transport of L1 into endosomes
Equation: L1:AP-2 Clathrin complex → L1:AP-2 Clathrin complex
Location: clathrin-coated endocytic vesicle
Where:
  L1:AP-2 Clathrin complex = complex of Clathrin:AP-2 complex, wrk-1, unc-57(1-352)
PMID: 9651214, 16330023, 10804209
Leads to: step 3

Reaction 3: Phosphorylation of L1 by ERK
Equation: ATP [cytosol] + L1:AP-2 Clathrin complex [clathrin-coated endocytic vesicle] + p-T185,Y187-MAPK1 (mpk-1) [cytosol] → ADP [cytosol] + pL1 (S1204, 1248):ERK2:clathrin-dynamin complex [endosome]
Enzyme or catalyst: p-T185,Y187-MAPK1 (mpk-1) [cytosol], MAP kinase activity (EC 2.7.11.24)
Where:
  p-T185,Y187-MAPK1 (mpk-1): with O-phospho-L-threonine at 185, O4'-phospho-L-tyrosine at 187
  pL1 (S1204, 1248):ERK2:clathrin-dynamin complex = complex of phospho-wrk-1 {O-phospho-L-serine at 1204, O-phospho-L-serine at 1248}, Clathrin:AP-2 complex, p-T185,Y187-MAPK1 (mpk-1), unc-57(1-352)
PMID: 17151951, 10818153, 10608864

Reaction 4: Formation of clathrin coated vesicle
Equation: GTP [cytosol] + L1:clathrin-coated vesicle [plasma membrane] + unc-57(1-352) [plasma membrane] → GDP [cytosol] + L1:AP-2 Clathrin complex [clathrin-coated endocytic vesicle] + Pi [cytosol]
Enzyme or catalyst: Dynamin-1/2/3 [plasma membrane], GTPase activity (EC 3.6.5.-)
Where:
  Dynamin-1/2/3 = any of DNM1 (dyn-1), DNM3 (dyn-1), DNM2 (dyn-1)
PMID: 9651214, 14709786

Reaction 5: L1 trans-homophilic interaction
Equation: wrk-1 + pL1:Ezrin → L1 trans-homodimer
Location: plasma membrane
Where:
  pL1:Ezrin = complex of ERM:PIP2, phospho-wrk-1 {O4'-phospho-L-tyrosine at 1176}
  ERM:PIP2 = complex of PIP2, ERM
  PIP2 = 1-phosphatidyl-1D-myo-inositol 4,5-bisphosphate(5-)
  ERM = any of p-Y146,Y354-EZR (erm-1), RDX (erm-1), MSN (erm-1)
  p-Y146,Y354-EZR (erm-1): with O4'-phospho-L-tyrosine at 146, O4'-phospho-L-tyrosine at 354
  L1 trans-homodimer = complex of wrk-1, pL1:Ezrin
PMID: 9721721, 7493978, 17538021, 19278660, 2448316
Leads to: step 6

Reaction 6: Linkage of L1 with treadmilling F-actin
Equation: L1 trans-homodimer [plasma membrane] + F-actin [cytosol] → pL1:ERM:F-actin [plasma membrane]
Where:
  pL1:ERM:F-actin = complex of L1 trans-homodimer, F-actin
PMID: 12154370, 14709786, 18478542

Reaction 7: Phosphorylation of L1 by SRC
Equation: ATP [cytosol] + wrk-1 [plasma membrane] → ADP [cytosol] + phospho-wrk-1 {O4'-phospho-L-tyrosine at 1176} [plasma membrane]
Enzyme or catalyst: SRC-2 (src-1) [cytosol], protein tyrosine kinase activity (active unit: p-Y419-SRC (src-1)(2-536) {O4'-phospho-L-tyrosine at 419}) (EC 2.7.10.2)
PMID: 12082080

Members (12): apa-2, apb-1, aps-2, chc-1, clic-1, dpy-23, dyn-1, erm-1, mpk-1, src-1, unc-57, wrk-1